alpha-Linolenic acid metabolism - Apodemus sylvaticus (European woodmouse)
KEGG pathway asyl00592
Organism: Apodemus sylvaticus (European woodmouse) (Eukaryotes > Animals > Mammals > Rodents)
Genes are placed on KEGG's reference pathway by orthology. The organism may not use every step.
Class: Metabolism > Lipid metabolism

Reactions
  OPC8-CoA => trans-2-Enoyl-OPC8-CoA. OPC8-CoA + FAD <=> trans-2-Enoyl-OPC8-CoA + FADH2 (R07888, EC 1.3.3.6). Catalysed by acyl-CoA oxidase: Acox1 (127693263), Acox3 (127696035).
  3-Oxo-OPC8-CoA => OPC6-CoA. OPC6-CoA + Acetyl-CoA <=> CoA + 3-Oxo-OPC8-CoA (R07891, EC 2.3.1.16). Catalysed by acetyl-CoA acyltransferase 1: 127688409.
  OPC6-CoA => trans-2-Enoyl-OPC6-CoA. OPC6-CoA + FAD <=> trans-2-Enoyl-OPC6-CoA + FADH2 (R07892, EC 1.3.3.6). Catalysed by acyl-CoA oxidase: Acox1, Acox3.
  3-Oxo-OPC6-CoA => OPC4-CoA. OPC4-CoA + Acetyl-CoA <=> CoA + 3-Oxo-OPC6-CoA (R07895, EC 2.3.1.16). Catalysed by acetyl-CoA acyltransferase 1: 127688409.
  OPC4-CoA => trans-2-Enoyl-OPC4-CoA. OPC4-CoA + FAD <=> trans-2-Enoyl-OPC4-CoA + FADH2 (R07896, EC 1.3.3.6). Catalysed by acyl-CoA oxidase: Acox1, Acox3.
  3-Oxo-OPC4-CoA => (+)-7-Isojasmonic acid CoA. (+)-7-Isojasmonic acid CoA + Acetyl-CoA <=> CoA + 3-Oxo-OPC4-CoA (R07899, EC 2.3.1.16). Catalysed by acetyl-CoA acyltransferase 1: 127688409.
  (9Z,12Z,15Z)-Octadecatrienoic acid => Stearidonic acid. (9Z,12Z,15Z)-Octadecatrienoic acid + Reduced acceptor + Oxygen <=> Stearidonic acid + Acceptor + 2 H2O (R07861, EC 1.14.19.-). Catalysed by acyl-CoA 6-desaturase (Delta-6 desaturase): Fads2 (127690663).
  Phosphatidylcholine => (9Z,12Z,15Z)-Octadecatrienoic acid. Phosphatidylcholine + H2O <=> 1-Acyl-sn-glycero-3-phosphocholine + (9Z,12Z,15Z)-Octadecatrienoic acid (R07859, EC 3.1.1.4). Catalysed by secretory phospholipase A2: Pla2g12b (127669598), Pla2g1b (127673049), Pla2g2c (127680149), Pla2g5 (127680151), Pla2g2e (127680152), Pla2g2f (127681520), Pla2g2d (127681521), Pla2g2a (127681523), Pla2g12a (127682697), 127694514, Pla2g3 (127696622); phospholipase B1, membrane-associated: 127687568; cytosolic phospholipase A2: Pla2g4e (127684557), Pla2g4d (127684559), Pla2g4f (127684560), Pla2g4b (127685773), Pla2g4a (127697488); calcium-independent phospholipase A2: Pla2g6 (127667644); HRAS-like suppressor 3: Plaat3 (127691146).
  Phosphatidylcholine => (9Z,12Z,15Z)-Octadecatrienoic acid. Phosphatidylcholine + H2O <=> 2-Acyl-sn-glycero-3-phosphocholine + (9Z,12Z,15Z)-Octadecatrienoic acid (R07860, EC 3.1.1.32). Catalysed by HRAS-like suppressor 3: Plaat3.
